# Carbon fixation pathways in prokaryotes - Campylobacter fetus subsp. venerealis 84-112
KEGG pathway cfz00720
Organism: Campylobacter fetus subsp. venerealis 84-112 (Prokaryotes > Bacteria > Campylobacterota > Campylobacter)
Genes are placed on KEGG's reference pathway by orthology. The organism may not use every step.
Class: Metabolism > Energy metabolism

[Phosphate acetyltransferase-acetate kinase pathway, acetyl-CoA => acetate (module M00579, complete in this genome)]
1) Acetyl-CoA <=> Acetyl phosphate. Acetyl-CoA + Orthophosphate <=> CoA + Acetyl phosphate (R00230, EC 2.3.1.8). Catalysed by phosphate acetyltransferase: CSG_11770.
2) Acetyl phosphate <=> Acetate. ATP + Acetate <=> ADP + Acetyl phosphate (R00315, EC 2.7.2.1). Catalysed by acetate kinase: CSG_11780.

[Reductive citrate cycle (Arnon-Buchanan cycle) (module M00173, partly present)]
1) Acetyl-CoA => Pyruvate. 2 Reduced ferredoxin + Acetyl-CoA + CO2 + 2 H+ <=> 2 Oxidized ferredoxin + Pyruvate + CoA (R01196, EC 1.2.7.1, 1.2.7.11). Catalysed by 2-oxoglutarate/2-oxoacid ferredoxin oxidoreductase subunit alpha: CSG_10840; 2-oxoglutarate/2-oxoacid ferredoxin oxidoreductase subunit beta: CSG_10850; pyruvate-ferredoxin/flavodoxin oxidoreductase: CSG_4720. Alternatively: Pyruvate + CoA + Oxidized flavodoxin <=> Acetyl-CoA + CO2 + Reduced flavodoxin (R10866, EC 1.2.8.1). Catalysed by pyruvate-ferredoxin/flavodoxin oxidoreductase: CSG_4720.
2) Pyruvate => Phosphoenolpyruvate. Reaction R00199 or R00206. No gene is listed for this step.
3) Phosphoenolpyruvate => Oxaloacetate. Reaction R00345. No gene is listed for this step.
Alternative to steps 2-3: Pyruvate => Oxaloacetate. ATP + Pyruvate + HCO3- <=> ADP + Orthophosphate + Oxaloacetate (R00344, EC 6.4.1.1). Catalysed by pyruvate carboxylase subunit A: CSG_6760; pyruvate carboxylase subunit B: CSG_14410.
4) Oxaloacetate => (S)-Malate. (S)-Malate + NAD+ <=> Oxaloacetate + NADH + H+ (R00342, EC 1.1.1.37). Catalysed by malate dehydrogenase: CSG_10800.
5) (S)-Malate <=> Fumarate. (S)-Malate <=> Fumarate + H2O (R01082, EC 4.2.1.2). Catalysed by fumarate hydratase, class II: CSG_10290.
6) Fumarate <=> Succinate. Quinone + Succinate <=> Hydroquinone + Fumarate (R02164, EC 1.3.5.1). Catalysed by succinate dehydrogenase flavoprotein subunit: CSG_4950; succinate dehydrogenase iron-sulfur subunit: CSG_4940; succinate dehydrogenase subunit C: CSG_4960.
7) Succinate => Succinyl-CoA. ATP + Succinate + CoA <=> ADP + Orthophosphate + Succinyl-CoA (R00405, EC 6.2.1.5). Catalysed by succinyl-CoA synthetase alpha subunit: CSG_10820; succinyl-CoA synthetase beta subunit: CSG_10810.
8) Succinyl-CoA => 2-Oxoglutarate. 2 Reduced ferredoxin + Succinyl-CoA + CO2 + 2 H+ <=> 2 Oxidized ferredoxin + 2-Oxoglutarate + CoA (R01197, EC 1.2.7.11, 1.2.7.3). Catalysed by 2-oxoglutarate/2-oxoacid ferredoxin oxidoreductase subunit alpha: CSG_10840; 2-oxoglutarate/2-oxoacid ferredoxin oxidoreductase subunit beta: CSG_10850; 2-oxoglutarate ferredoxin oxidoreductase subunit delta: CSG_10830; 2-oxoglutarate ferredoxin oxidoreductase subunit gamma: CSG_10860.
9) 2-Oxoglutarate => Isocitrate. Isocitrate + NADP+ <=> 2-Oxoglutarate + CO2 + NADPH + H+ (R00267, EC 1.1.1.42). Catalysed by isocitrate dehydrogenase: Isocitrate dehydrogenase [NADP] (CSG_10790).
10) Isocitrate => cis-Aconitate. Isocitrate <=> cis-Aconitate + H2O (R01900, EC 4.2.1.3). Catalysed by aconitate hydratase 2 / 2-methylisocitrate dehydratase: CSG_9970.
11) cis-Aconitate => Citrate. Citrate <=> cis-Aconitate + H2O (R01325, EC 4.2.1.3). Catalysed by aconitate hydratase 2 / 2-methylisocitrate dehydratase: CSG_9970.
12) Citrate => (3S)-Citryl-CoA. Reaction R01322. No gene is listed for this step.
13) (3S)-Citryl-CoA => Oxaloacetate + Acetyl-CoA. Reaction R00354. No gene is listed for this step.

[Further reactions]
Acetyl-CoA => Malonyl-CoA. ATP + Acetyl-CoA + HCO3- <=> ADP + Orthophosphate + Malonyl-CoA (R00742, EC 6.4.1.2). Catalysed by acetyl-CoA carboxylase, biotin carboxylase subunit: CSG_17010; acetyl-CoA carboxylase carboxyl transferase subunit alpha: CSG_15020; acetyl-CoA carboxylase carboxyl transferase subunit beta: CSG_3330; acetyl-CoA carboxylase biotin carboxyl carrier protein: CSG_17020.
CO2 => Formate. CO2 + Hydrogen <=> Formate (R12754, EC 1.17.98.5). Catalysed by formate dehydrogenase (hydrogenase) / hydrogen-dependent carbon dioxide reductase: CSG_16780.
10-Formyltetrahydrofolate => 5,10-Methenyltetrahydrofolate. 5,10-Methenyltetrahydrofolate + H2O <=> 10-Formyltetrahydrofolate + H+ (R01655, EC 3.5.4.9). Catalysed by methylenetetrahydrofolate dehydrogenase (NADP+) / methenyltetrahydrofolate cyclohydrolase: CSG_8190.
5,10-Methenyltetrahydrofolate => 5,10-Methylenetetrahydrofolate. 5,10-Methylenetetrahydrofolate + NADP+ <=> 5,10-Methenyltetrahydrofolate + NADPH (R01220, EC 1.5.1.5). Catalysed by methylenetetrahydrofolate dehydrogenase (NADP+) / methenyltetrahydrofolate cyclohydrolase: CSG_8190.

[Modules complete in this genome]
Phosphate acetyltransferase-acetate kinase pathway, acetyl-CoA => acetate (M00579)
